A KEGG organism pathway
Organism: Typha angustifolia (narrow-leaf cattail) (Eukaryotes > Plants > Monocots > Cattail family)
Derived from the reference map by orthology, which does not show that the pathway is active here.
Only part of this genome's gene assignments is listed here.

Reactions
  trans-2,3-Dehydroacyl-CoA => Acyl-CoA. Acyl-CoA + NADP+ <=> trans-2,3-Dehydroacyl-CoA + NADPH + H+ (R07162, EC 1.3.1.38). Catalysed by mitochondrial enoyl-[acyl-carrier protein] reductase / trans-2-enoyl-CoA reductase: 140775759.
  trans-Hex-2-enoyl-CoA => Hexanoyl-CoA. trans-Hex-2-enoyl-CoA + NADPH + H+ <=> Hexanoyl-CoA + NADP+ (R06985, EC 1.3.1.38). Catalysed by mitochondrial enoyl-[acyl-carrier protein] reductase / trans-2-enoyl-CoA reductase: 140775759.
  trans-Oct-2-enoyl-CoA => Octanoyl-CoA. Octanoyl-CoA + NADP+ <=> trans-Oct-2-enoyl-CoA + NADPH + H+ (R03776, EC 1.3.1.38). Catalysed by mitochondrial enoyl-[acyl-carrier protein] reductase / trans-2-enoyl-CoA reductase: 140775759.
  trans-Dec-2-enoyl-CoA => Decanoyl-CoA. Decanoyl-CoA + NADP+ <=> trans-Dec-2-enoyl-CoA + NADPH + H+ (R04753, EC 1.3.1.38). Catalysed by mitochondrial enoyl-[acyl-carrier protein] reductase / trans-2-enoyl-CoA reductase: 140775759.
  2-trans-Dodecenoyl-CoA => Lauroyl-CoA. Lauroyl-CoA + NADP+ <=> 2-trans-Dodecenoyl-CoA + NADPH + H+ (R03856, EC 1.3.1.38). Catalysed by mitochondrial enoyl-[acyl-carrier protein] reductase / trans-2-enoyl-CoA reductase: 140775759.
  trans-Tetradec-2-enoyl-CoA => Tetradecanoyl-CoA. Tetradecanoyl-CoA + NADP+ <=> trans-Tetradec-2-enoyl-CoA + NADPH + H+ (R03989, EC 1.3.1.38). Catalysed by mitochondrial enoyl-[acyl-carrier protein] reductase / trans-2-enoyl-CoA reductase: 140775759.
  trans-Hexadec-2-enoyl-CoA => Palmitoyl-CoA. Palmitoyl-CoA + NADP+ <=> trans-Hexadec-2-enoyl-CoA + NADPH + H+ (R01278, EC 1.3.1.38). Catalysed by mitochondrial enoyl-[acyl-carrier protein] reductase / trans-2-enoyl-CoA reductase: 140775759.
  Palmitoyl-CoA => Hexadecanoic acid. Palmitoyl-CoA + H2O <=> CoA + Hexadecanoic acid (R01274, EC 3.1.2.2). Catalysed by acyl-coenzyme A thioesterase 1/2/4: 140766912.
  Malonyl-CoA + Very-long-chain acyl-CoA => Very-long-chain 3-oxoacyl-CoA. Very-long-chain acyl-CoA + Malonyl-CoA <=> Very-long-chain 3-oxoacyl-CoA + CO2 + CoA (R10825, EC 2.3.1.199). Catalysed by 3-ketoacyl-CoA synthase: 140769753, 140769960, 140770926, 140773411, 140777172, 140777787.
  Very-long-chain 3-oxoacyl-CoA => Very-long-chain (3R)-3-hydroxyacyl-CoA. Very-long-chain (3R)-3-hydroxyacyl-CoA + NADP+ <=> Very-long-chain 3-oxoacyl-CoA + NADPH + H+ (R10826, EC 1.1.1.330). Catalysed by 17beta-estradiol 17-dehydrogenase / very-long-chain 3-oxoacyl-CoA reductase: 140780077.
  Long-chain acyl-CoA => Long-chain fatty acid. Long-chain acyl-CoA + H2O <=> Long-chain fatty acid + CoA (R09450, EC 3.1.2.2). Catalysed by acyl-coenzyme A thioesterase 1/2/4: 140766912.

The pathway described above: Fatty acid elongation - Typha angustifolia (narrow-leaf cattail)
KEGG pathway tang00062
Class: Metabolism > Lipid metabolism
